# Styrene degradation - Sulfidibacter corallicola
KEGG pathway scor00643
Organism: Sulfidibacter corallicola (Prokaryotes > Bacteria > Acidobacteriota > Sulfidibacter)
Projected from a reference pathway through KEGG orthologs, so not all of it need apply to this organism.
Class: Metabolism > Xenobiotics biodegradation and metabolism

## Reactions
  Homogentisate => 4-Maleylacetoacetate. Homogentisate + Oxygen <=> 4-Maleylacetoacetate (R02519, EC 1.13.11.5). Catalysed by homogentisate 1,2-dioxygenase: J3U87_07850.
  4-Maleylacetoacetate <=> 4-Fumarylacetoacetate (R03181, EC 5.2.1.2). Catalysed by maleylacetoacetate isomerase: maiA (J3U87_15955).
  4-Fumarylacetoacetate => Fumarate + Acetoacetate. Acetoacetate + Fumarate <=> 4-Fumarylacetoacetate + H2O (R01364, EC 3.7.1.2). Catalysed by fumarylacetoacetate (FAA) hydrolase: J3U87_14165.
  Acrylamide => Acrylic acid. Acrylic acid + Ammonia <=> Acrylamide + H2O (R05551, EC 3.5.1.4). Catalysed by amidase: J3U87_25550.
  2-Phenylacetamide => Phenylacetic acid. 2-Phenylacetamide + H2O <=> Phenylacetic acid + Ammonia (R02540, EC 3.5.1.4). Catalysed by amidase: J3U87_25550.
  Phenylacetonitrile => Phenylacetic acid. Phenylacetonitrile + 2 H2O <=> Phenylacetic acid + Ammonia (R07855, EC 3.5.5.1). Catalysed by nitrilase: J3U87_30785.
